Organism: Rhodobacter viridis. Proteins placed by automatic annotation (unreviewed entries).

Sub-pathway: glycine from L-serine
Step 1 of 1: glycine hydroxymethyltransferase (EC 2.1.2.1). Genes: glyA (C8J30_103209, A0A318U1V3)
  (6R)-5,10-methylene-5,6,7,8-tetrahydrofolate + glycine + H2O = (6S)-5,6,7,8-tetrahydrofolate + L-serine [RHEA:15481]

Pathway: glycine biosynthesis (amino-acid biosynthesis) in Rhodobacter viridis.
